Organism: Mycobacteroides abscessus ATCC 19977, genome GCF_000069185.1 (Actinomycetota); 6 of 8 orthologous groups of one pathway present.

- CysN, Sulfate adenylyltransferase large subunit (COG2895; EC 2.7.7.4): MAB_RS07960 (WP_005084798.1, 625 aa), MAB_RS08555 (WP_005110195.1, 430 aa), MAB_RS21200 (WP_005085844.1, 632 aa)
  sulfate + ATP + H(+) = adenosine 5'-phosphosulfate + diphosphate
- CysC, Adenylylsulfate kinase (COG0529; EC 2.7.1.25): MAB_RS07960 (WP_005084798.1, 625 aa), MAB_RS21200 (WP_005085844.1, 632 aa)
  adenosine 5'-phosphosulfate + ATP = 3'-phosphoadenylyl sulfate + ADP + H(+)
- CysH, Phosphoadenylyl sulfate (PAPS) reductase (COG0175; EC 1.8.4.8): MAB_RS05700 (WP_005109921.1, 512 aa), MAB_RS07965 (WP_005060060.1, 305 aa), MAB_RS08560 (WP_005060324.1, 308 aa), MAB_RS08565 (WP_005084994.1, 237 aa), MAB_RS08980 (WP_005110257.1, 367 aa), MAB_RS21195 (WP_005086386.1, 317 aa)
  [thioredoxin]-disulfide + sulfite + adenosine 3',5'-bisphosphate + 2 H(+) = [thioredoxin]-dithiol + 3'-phosphoadenylyl sulfate
- CysJ, Sulfite reductase alpha subunit (flavoprotein) (COG0369; EC 1.8.1.2): MAB_RS12430 (WP_005079415.1, 1257 aa), MAB_RS12665 (WP_005088244.1, 580 aa), MAB_RS12695 (WP_005079611.1, 538 aa)
  hydrogen sulfide + 3 NADP(+) + 3 H2O = sulfite + 3 NADPH + 4 H(+)
- CysI, Sulfite reductase beta subunit (hemoprotein) (COG0155; EC 1.8.1.2): MAB_RS08570 (WP_005084995.1, 560 aa), MAB_RS11220 (WP_005086496.1, 386 aa)
  hydrogen sulfide + 3 NADP(+) + 3 H2O = sulfite + 3 NADPH + 4 H(+)
- CysK, Cysteine synthase (COG0031; EC 2.5.1.47): MAB_RS02205 (WP_005115213.1, 356 aa), MAB_RS02440 (WP_005113052.1, 341 aa), MAB_RS06220 (WP_005084259.1, 469 aa), MAB_RS06600 (WP_005122125.1, 341 aa), MAB_RS07635 (WP_005084687.1, 324 aa)
  O-acetyl-L-serine + hydrogen sulfide = L-cysteine + acetate
Not found in this genome: MET3 (COG2046), CysE (COG1045)

Pathway or system: Cysteine biosynthesis.
